Organism: Actinocatenispora thailandica. Proteins placed by automatic annotation (unreviewed entries).

Member: cytochrome-c oxidase (EC 7.1.1.9). Genes: coxA_1 (Athai_36240, A0A7R7DR26), coxA_2 (Athai_43820, A0A7R7DSC4)
  4 Fe(II)-[cytochrome c] + O2 + 8 H(+)(in) = 4 Fe(III)-[cytochrome c] + 2 H2O + 4 H(+)(out) [RHEA:11436]

Pathway: oxidative phosphorylation (energy metabolism) in Actinocatenispora thailandica.
